L-phenylalanine biosynthesis in Streptomyces violaceus subsp. violarus

Class: Amino-acid biosynthesis. Proteins placed by automatic annotation (unreviewed entries).

Sub-pathway: phenylpyruvate from prephenate
Step 1 of 1: prephenate dehydratase (EC 4.2.1.51). Genes: FHS41_004243 (A0A7W4ZSM9)
  prephenate + H(+) = 3-phenylpyruvate + CO2 + H2O [RHEA:21648]
